Cysteine Metabolism in Desulfitibacter alkalitolerans DSM 16504
Subsystem of EMBL GEMs Desulfitibacter alkalitolerans DSM 16504, a genome-scale metabolic model of Desulfitibacter alkalitolerans DSM 16504. It holds 14 reactions and 15 genes.
The model file names no subsystems; reactions are grouped by the subsystem or pathway that their identifiers have in BiGG, VMH, KEGG or MetaCyc, so a group may be only a fragment of its pathway.

- Cys-Gly + H2O → L-Cysteine + Glycine in the cytosol. Alanyl aminopeptidase (cys-gly) (EC 3.4.13.18), encoded by WP_028309432.1.
- O-Acetyl-L-serine + Reduced thioredoxin + Thiosulfate ⇌ Acetate + L-Cysteine + H+ + Sulfite + Oxidized thioredoxin in the cytosol. Cysteine synthase  Thiosulfate (EC 2.5.1.47, 2.5.1.49, 4.2.99.8), encoded by WP_028309700.1.
- L-Cysteine + H2O → Hydrogen sulfide + Ammonium + Pyruvate in the cytosol. Cysteine Desulfhydrase (EC 4.4.1.8), encoded by WP_028306975.1 or WP_028308535.1 or WP_028308971.1.
- O-Acetyl-L-serine + Hydrogen sulfide → Acetate + L-Cysteine + H+ in the cytosol. Cysteine synthase (EC 2.5.1.65), encoded by WP_028307046.1 or WP_028309553.1 or WP_028309700.1.
- L-Cysteine → L-Alanine + Sulfur in the cytosol. Cysteine desulfurase, encoded by WP_028309432.1.
- 2-Oxoglutarate + L-Cysteine ⇌ L-Glutamate + Mercaptopyruvate in the cytosol. Cysteine transaminase (EC 2.6.1.3), encoded by WP_035269333.1.
- O-Acetyl-L-serine + Hydrogen sulfide → Acetate + L-Cysteine in the cytosol. Cysteine synthase (EC 2.5.1.47, 2.5.1.65), encoded by WP_028309700.1.
- ATP + GTP + H2O + Sulfate → Adenosine 5'-phosphosulfate + GDP + Phosphate + Diphosphate in the cytosol. Sulfate adenyltransferase (EC 2.7.7.4), encoded by WP_028308945.1.
- Adenosine 5'-phosphosulfate + ATP → ADP + H+ + 3'-Phosphoadenylyl sulfate in the cytosol. Adenylyl-sulfate kinase (EC 2.7.1.25), no gene assigned.
- 3'-Phosphoadenylyl sulfate + Reduced thioredoxin → 2 H+ + Adenosine 3',5'-bisphosphate + Sulfite + Oxidized thioredoxin in the cytosol. Phosphoadenylyl-sulfate reductase (thioredoxin) (EC 1.8.4.8), encoded by WP_028308406.1 or WP_028309429.1.
- H2O + Adenosine 3',5'-bisphosphate → AMP + Phosphate in the cytosol. 3',5'-bisphosphate nucleotidase (EC 3.1.3.7), encoded by WP_028307253.1.
- Glutaredoxin (reduced) + 3'-Phosphoadenylyl sulfate → Glutaredoxin (oxidized) + 2 H+ + Adenosine 3',5'-bisphosphate + Sulfite in the cytosol. Phosphoadenylyl-sulfate reductase (glutaredoxin) (EC 1.8.4.8), encoded by WP_028307512.1.
- Acetyl-CoA + L-Serine ⇌ O-Acetyl-L-serine + Coenzyme A in the cytosol. Serine O-acetyltransferase (EC 2.3.1.30), encoded by WP_028309170.1.
- O-Acetyl-L-serine + Thiosulfate → Acetate + S-Sulfo-L-cysteine in the cytosol. O-acetyl-L-serine sulfhydrylase (EC 2.5.1.47), encoded by WP_028307503.1 or WP_028309700.1.